# Thiamine metabolism - Ornithinimicrobium sp. INDO-MA30-4
KEGG pathway ord00730
Organism: Ornithinimicrobium sp. INDO-MA30-4 (Prokaryotes > Bacteria > Actinomycetota > Ornithinimicrobium)
Genes are placed on KEGG's reference pathway by orthology. The organism may not use every step.
Only part of this genome's gene assignments is listed here.
Class: Metabolism > Metabolism of cofactors and vitamins

[Reactions]
- Thiamin monophosphate => Thiamin diphosphate. ATP + Thiamin monophosphate <=> ADP + Thiamin diphosphate (R00617, EC 2.7.4.16). Catalysed by thiamine-monophosphate kinase: L0A91_01790.
